# Arhgap12
Organism: Rattus norvegicus (translated from human by orthology)
Identifier: A0A8I6AN18

Regulation collected from pathway and interaction resources:
- A0A0G2JSI8 regulates transcription of Arhgap12 [HTRIdb; PMID 20610535]
- Foxp3 regulates transcription of Arhgap12 [HTRIdb; PMID 20554955]
- Binding partners, no direction known: A6IE88 [HINT, HuRI; PMID 33961781]